L-tryptophan degradation via kynurenine pathway in Cytobacillus praedii

Class: Amino-acid degradation. Proteins placed by automatic annotation (unreviewed entries).

Sub-pathway: L-kynurenine from L-tryptophan
Step 1 of 2: tryptophan 2,3-dioxygenase (EC 1.13.11.11). Genes: kynA (E0Y62_16690, A0A4R1ASE9)
  L-tryptophan + O2 = N-formyl-L-kynurenine [RHEA:24536]
Step 2 of 2: arylformamidase (EC 3.5.1.9). Genes: kynB (E0Y62_07310, A0A4R1AWZ9)
  N-formyl-L-kynurenine + H2O = L-kynurenine + formate + H(+) [RHEA:13009]
